Glycogen biosynthesis in Cellulosimicrobium funkei

Class: Glycan biosynthesis. Proteins placed by automatic annotation (unreviewed entries).

Member: glucose-1-phosphate adenylyltransferase (EC 2.7.7.27). Genes: glgC (FB00_12200, A0A0H2KRJ4), glgC (E1O70_03230, A0A4Y8R5F0)
  alpha-D-glucose 1-phosphate + ATP + H(+) = ADP-alpha-D-glucose + diphosphate [RHEA:12120]
Other members. Genes: glgB (FB00_11020, A0A0H2L3F2), glgB (E1O70_12550, A0A4Y8R1F1)
